Organism: Amycolatopsis acidicola. Proteins placed by automatic annotation (unreviewed entries).

Member: apolipoprotein N-acyltransferase (EC 2.3.1.269). Genes: lnt (FPZ12_001990, A0A5N0VJ00)
  N-terminal S-1,2-diacyl-sn-glyceryl-L-cysteinyl-[lipoprotein] + a glycerophospholipid = N-acyl-S-1,2-diacyl-sn-glyceryl-L-cysteinyl-[lipoprotein] + a 2-acyl-sn-glycero-3-phospholipid + H(+) [RHEA:48228]

Pathway: lipoprotein biosynthesis (N-acyl transfer) (protein modification) in Amycolatopsis acidicola.
